Nitrotoluene degradation - Arthrobacter jinronghuae
KEGG pathway ajr00633
Organism: Arthrobacter jinronghuae (Prokaryotes > Bacteria > Actinomycetota > Arthrobacter)
Genes are placed on KEGG's reference pathway by orthology. The organism may not use every step.
Only part of this genome's gene assignments is listed here.
Class: Metabolism > Xenobiotics biodegradation and metabolism

Reactions
  Trinitrotoluene => 4-Hydroxylamino-2,6-dinitrotoluene. Trinitrotoluene + 2 NADPH + 2 H+ <=> 4-Hydroxylamino-2,6-dinitrotoluene + 2 NADP+ + H2O (R08014, EC 1.-.-.-). Catalysed by N-ethylmaleimide reductase: N2K98_15925.
  Trinitrotoluene => 4-Hydroxylamino-2,6-dinitrotoluene. Trinitrotoluene + 2 NADH + 2 H+ <=> 4-Hydroxylamino-2,6-dinitrotoluene + 2 NAD+ + H2O (R08017, EC 1.-.-.-). Catalysed by N-ethylmaleimide reductase: N2K98_15925.
  Trinitrotoluene => 2-Hydroxylamino-4,6-dinitrotoluene. Trinitrotoluene + 2 NADH + 2 H+ <=> 2-Hydroxylamino-4,6-dinitrotoluene + 2 NAD+ + H2O (R08042, EC 1.-.-.-). Catalysed by N-ethylmaleimide reductase: N2K98_15925.
